A KEGG organism pathway
Organism: Tabrizicola piscis (Prokaryotes > Bacteria > Alphaproteobacteria > Tabrizicola)
The steps and any description are KEGG's general ones. This genome's genes are matched to them by orthology.

## Reaction sequence 1 (genes listed for only part of it)
1) Hydroxyproline <=> cis-4-Hydroxy-D-proline (R03296, EC 5.1.1.8). Catalysed by 4-hydroxyproline epimerase: EI545_04770.
2) cis-4-Hydroxy-D-proline => 1-Pyrroline-4-hydroxy-2-carboxylate. Reaction R11428. No gene is listed for this step.
3) 1-Pyrroline-4-hydroxy-2-carboxylate => 2,5-Dioxopentanoate. 1-Pyrroline-4-hydroxy-2-carboxylate + H2O <=> 2,5-Dioxopentanoate + Ammonia (R02280, EC 3.5.4.22). Catalysed by 1-pyrroline-4-hydroxy-2-carboxylate deaminase: EI545_04745.
4) 2,5-Dioxopentanoate => 2-Oxoglutarate. 2,5-Dioxopentanoate + NADP+ + H2O <=> 2-Oxoglutarate + NADPH + H+ (R00264, EC 1.2.1.26). Catalysed by 2,5-dioxopentanoate dehydrogenase: EI545_06565.

## Further reactions
  D-Arginine => 5-Guanidino-2-oxopentanoate. D-Arginine + Acceptor + H2O <=> 5-Guanidino-2-oxopentanoate + Ammonia + Reduced acceptor (R11018, EC 1.4.99.6). Catalysed by D-arginine dehydrogenase: EI545_13065.
  D-Ornithine <=> 5-Amino-2-oxopentanoic acid. D-Ornithine + 2-Oxo acid <=> 5-Amino-2-oxopentanoic acid + D-Amino acid (R02459, EC 2.6.1.21). Catalysed by D-alanine transaminase: EI545_09230.
  D-Arginine <=> 5-Guanidino-2-oxopentanoate. D-Arginine + 2-Oxo acid <=> 5-Guanidino-2-oxopentanoate + D-Amino acid (R02924, EC 2.6.1.21). Catalysed by D-alanine transaminase: EI545_09230.
  L-Alanine <=> D-Alanine (R00401, EC 5.1.1.1). Catalysed by alanine racemase: alr (EI545_01425), EI545_21185.
  D-Alanine <=> Pyruvate. D-Alanine + 2-Oxoglutarate <=> Pyruvate + D-Glutamate (R01148, EC 2.6.1.21). Catalysed by D-alanine transaminase: EI545_09230.
  D-Alanine => D-Alanyl-D-alanine. ATP + 2 D-Alanine <=> ADP + Orthophosphate + D-Alanyl-D-alanine (R01150, EC 6.3.2.4). Catalysed by D-alanine-D-alanine ligase: EI545_16890.
  D-Alanine <=> Pyruvate. D-Amino acid + Pyruvate <=> 2-Oxo acid + D-Alanine (R01344, EC 2.6.1.21). Catalysed by D-alanine transaminase: EI545_09230.
  L-Aspartate <=> D-Aspartate (R00491, EC 5.1.1.13). Catalysed by aspartate racemase: EI545_14705.
  D-Glutamine => D-Glutamate. D-Glutamine + H2O <=> D-Glutamate + Ammonia (R01579, EC 3.5.1.2). Catalysed by phosphoribosylformylglycinamidine synthase subunit PurQ / glutaminase: purQ (EI545_16935).
  D-Glutamate => UDP-N-acetylmuramoyl-L-alanyl-D-glutamate. ATP + UDP-N-acetylmuramoyl-L-alanine + D-Glutamate <=> ADP + Orthophosphate + UDP-N-acetylmuramoyl-L-alanyl-D-glutamate (R02783, EC 6.3.2.9). Catalysed by UDP-N-acetylmuramoylalanine--D-glutamate ligase: EI545_16810.
  N-Acetyl-D-glutamate <=> N-Acetyl-L-glutamate (R13097, EC 5.1.1.25). Catalysed by L-Ala-D/L-Glu epimerase / N-acetyl-D-glutamate racemase: EI545_09220.
  L-Glutamate <=> D-Glutamate (R00260, EC 5.1.1.3). Catalysed by glutamate racemase: EI545_20045.
  D-Phenylalanine => Phenylpyruvate. D-Phenylalanine + H2O + Quinone <=> Phenylpyruvate + Ammonia + Hydroquinone (R01374, EC 1.4.5.1). Catalysed by D-amino-acid dehydrogenase: EI545_09940.
  D-Phenylalanine <=> Phenylpyruvate. D-Phenylalanine + 2-Oxoglutarate <=> Phenylpyruvate + D-Glutamate (R01582, EC 2.6.1.21). Catalysed by D-alanine transaminase: EI545_09230.
  LL-2,6-Diaminoheptanedioate <=> meso-2,6-Diaminoheptanedioate (R02735, EC 5.1.1.7). Catalysed by diaminopimelate epimerase: EI545_11905.
  meso-2,6-Diaminoheptanedioate => L-Lysine. meso-2,6-Diaminoheptanedioate <=> L-Lysine + CO2 (R00451, EC 4.1.1.20). Catalysed by diaminopimelate decarboxylase: lysA (EI545_09625).
  D-Lysine => 6-Amino-2-oxohexanoate. D-Lysine + 2-Oxo acid <=> 6-Amino-2-oxohexanoate + D-Amino acid (R02851, EC 2.6.1.21). Catalysed by D-alanine transaminase: EI545_09230.

The pathway described above: D-Amino acid metabolism - Tabrizicola piscis
KEGG pathway taw00470
Class: Metabolism > Metabolism of other amino acids
